Glycosylphosphatidylinositol-anchor biosynthesis in Gigaspora margarita

Class: Glycolipid biosynthesis. Proteins placed by automatic annotation (unreviewed entries).

Member: phosphatidylinositol N-acetylglucosaminyltransferase (EC 2.4.1.198). Genes: F8M41_020985 (A0A8H4AHJ0)
  a 1,2-diacyl-sn-glycero-3-phospho-(1D-myo-inositol) + UDP-N-acetyl-alpha-D-glucosamine = a 6-(N-acetyl-alpha-D-glucosaminyl)-1-(1,2-diacyl-sn-glycero-3-phospho)-1D-myo-inositol + UDP + H(+) [RHEA:14789]
Other members. Genes: F8M41_015595 (A0A8H3WWE1), F8M41_008244 (A0A8H3X3U6), F8M41_008019 (A0A8H3X5X8), F8M41_008482 (A0A8H3X6G4), F8M41_005646 (A0A8H3X937), F8M41_003375 (A0A8H3XDC6), F8M41_001714 (A0A8H3XE10), F8M41_012156 (A0A8H4A165), F8M41_009470 (A0A8H4A1Y7), F8M41_022780 (A0A8H4AEI3), F8M41_020100 (A0A8H4AIY5), F8M41_019320 (A0A8H4AK29), F8M41_017558 (A0A8H4AN32), F8M41_011231 (A0A8H4ATY6), F8M41_006167 (A0A8H4AWW3), F8M41_023107 (A0A8H4EHD2)
